Organism: Listeria monocytogenes 10403S
Source: 10403s_RastCyc 1.0.2.1
This pathway was predicted computationally in this organism.

Reactions in order:
1. β-D-glucose 6-phosphate <=> D-fructose 6-phosphate (EC 5.3.1.9)
   enzyme: Glucose-6-phosphate isomerase (EC 5.3.1.9), encoded by LMRG_02712
2. D-fructose 6-phosphate => D-mannose 6-phosphate (EC 5.3.1.8)
   enzyme: Mannose-6-phosphate isomerase (EC 5.3.1.8), encoded by LMRG_01264
3. D-mannose 6-phosphate => α-D-mannose 1-phosphate (EC 5.4.2.8)
   enzyme: phosphomannomutase, encoded by LMRG_01272; evidence: computational, PMID 15189570
4. H+ + α-D-mannose 1-phosphate + GTP => GDP-α-D-mannose + diphosphate (EC 2.7.7.13)
   no enzyme is linked to this step in the database

Genes (3): LMRG_02712, LMRG_01264, LMRG_01272

The pathway described above is: GDP-mannose biosynthesis

Identifier: PWY-5659
Pathway class: GDP-sugar Biosynthesis
Evidence: computational
